A KEGG organism pathway
Organism: Trichoplusia ni (cabbage looper) (Eukaryotes > Animals > Insects > Lepidoptera)
Derived from the reference map by orthology, which does not show that the pathway is active here.

## Reaction sequence 1
1. L-Glutamate => 4-Aminobutanoate. L-Glutamate <=> 4-Aminobutanoate + CO2 (R00261, EC 4.1.1.15). Catalysed by glutamate decarboxylase: Gad1 (113504126), 113504170.
2. 4-Aminobutanoate <=> Succinate semialdehyde. 4-Aminobutanoate + 2-Oxoglutarate <=> Succinate semialdehyde + L-Glutamate (R01648, EC 2.6.1.19). Catalysed by 4-aminobutyrate aminotransferase / (S)-3-amino-2-methylpropionate transaminase: Gabat (113508014).
3. Succinate semialdehyde => Succinate. Succinate semialdehyde + NAD+ + H2O <=> Succinate + NADH + H+ (R00713, EC 1.2.1.24). Catalysed by succinate-semialdehyde dehydrogenase: Ssadh (113497954).

## Reaction sequence 2 (genes listed for only part of it)
1. Acetyl-CoA <=> Acetoacetyl-CoA. 2 Acetyl-CoA <=> CoA + Acetoacetyl-CoA (R00238, EC 2.3.1.9). Catalysed by acetyl-CoA C-acetyltransferase: Acat1 (113498020).
2. Acetoacetyl-CoA + Acetyl-CoA => (S)-3-Hydroxy-3-methylglutaryl-CoA. (S)-3-Hydroxy-3-methylglutaryl-CoA + CoA <=> Acetyl-CoA + H2O + Acetoacetyl-CoA (R01978, EC 2.3.3.10). Catalysed by hydroxymethylglutaryl-CoA synthase: Hmg-s (113505077).
3. (S)-3-Hydroxy-3-methylglutaryl-CoA => Acetoacetate + Acetyl-CoA. (S)-3-Hydroxy-3-methylglutaryl-CoA <=> Acetyl-CoA + Acetoacetate (R01360, EC 4.1.3.4). Catalysed by hydroxymethylglutaryl-CoA lyase: Hmgc (113496614), 113506264.
4. Acetoacetate <=> (R)-3-Hydroxybutanoate. (R)-3-Hydroxybutanoate + NAD+ <=> Acetoacetate + NADH + H+ (R01361, EC 1.1.1.30). Catalysed by 3-hydroxybutyrate dehydrogenase: sro (113491933), 113497995.
5. From the product of step 3: Acetoacetate => Acetone. Reaction R01366. No gene is listed for this step.

## Further reactions
- Acetoacetate <=> Acetoacetyl-CoA. Succinyl-CoA + Acetoacetate <=> Succinate + Acetoacetyl-CoA (R00410, EC 2.8.3.5). Catalysed by 3-oxoacid CoA-transferase: SCOT (113502260).
- Butanoyl-CoA => Crotonoyl-CoA. Butanoyl-CoA + FAD <=> FADH2 + Crotonoyl-CoA (R01175, EC 1.3.8.1). Catalysed by butyryl-CoA dehydrogenase: Arc42 (113503041).
- Crotonoyl-CoA <=> (S)-3-Hydroxybutanoyl-CoA. (S)-3-Hydroxybutanoyl-CoA <=> Crotonoyl-CoA + H2O (R03026, EC 4.2.1.17). Catalysed by enoyl-CoA hydratase: Echs1 (113492184); enoyl-CoA hydratase / long-chain 3-hydroxyacyl-CoA dehydrogenase: Mtpalpha (113493488).
- (S)-3-Hydroxybutanoyl-CoA <=> Acetoacetyl-CoA. (S)-3-Hydroxybutanoyl-CoA + NAD+ <=> Acetoacetyl-CoA + NADH + H+ (R01975, EC 1.1.1.35). Catalysed by 3-hydroxyacyl-CoA dehydrogenase: 3HCD (113503789), 113503790.
- 2-Oxoglutarate => 2-Hydroxyglutarate. 2-Hydroxyglutarate + FAD <=> 2-Oxoglutarate + FADH2 (R03534, EC 1.1.99.2). Catalysed by 2-hydroxyglutarate dehydrogenase: L2HGDH (113497247).

## Compounds on the reference map, across all species
Pyruvate; Acetyl-CoA; L-Glutamate; 2-Oxoglutarate; Succinate; Succinyl-CoA; Fumarate; Methanol; Butanoyl-CoA; Acetoacetate; Acetone; Succinate semialdehyde; Butanoic acid; Acetoacetyl-CoA; 4-Aminobutanoate; (S)-3-Hydroxy-3-methylglutaryl-CoA; (R)-Malate; Diacetyl; (R)-Acetoin; Crotonoyl-CoA; 4-Hydroxybutanoic acid; (R)-3-Hydroxybutanoate; (S)-3-Hydroxybutanoyl-CoA; Maleic acid; Butanal; (S)-Acetoin; Propan-2-ol; Vinylacetyl-CoA; Glutaconyl-1-CoA; Butanoylphosphate; 2-Hydroxyglutarate; (R,R)-Butane-2,3-diol; (S,S)-Butane-2,3-diol; 2-Hydroxyglutaryl-CoA; (R)-3-Hydroxybutanoyl-CoA; (R)-3-((R)-3-Hydroxybutanoyloxy)butanoate; (S)-2-Acetolactate; 1-Butanol; Poly-beta-hydroxybutyrate; 3-Butynoate; 3-Butyn-1-al; 3-Butyn-1-ol; 4-Hydroxybutyryl-CoA; Methyl acetate; meso-2,3-Butanediol; Propane; Butane

The pathway described above: Butanoate metabolism - Trichoplusia ni (cabbage looper)
KEGG pathway tnl00650
Class: Metabolism > Carbohydrate metabolism

## Modules complete in this genome
- GABA (gamma-Aminobutyrate) shunt (M00027)

## Related pathways
- Glycolysis / Gluconeogenesis; Citrate cycle (TCA cycle); Alanine, aspartate and glutamate metabolism; Arginine and proline metabolism; Pyruvate metabolism; Vitamin B6 metabolism
